MapMan bin: Protein modification > glycosylation > N-linked glycosylation > dolichol-phosphate-linked oligosaccharide precursor assembly > alpha-1,2 glucosyltransferase (ALG10)
Species: Capsicum annuum
Database: MapMan bin assignment (PLAZA 5.0)
Identifier: 18.1.1.4.11
Parent bin: Protein modification > glycosylation > N-linked glycosylation > dolichol-phosphate-linked oligosaccharide precursor assembly

Genes assigned to this bin (1):
- CAN.G326.14
